Zebrafish-GEM: Transport reactions (part 21 of 23)
Organism: Danio rerio
3972 reactions and 510 genes.

3470. transport of 2-oxobutyrate (cytosol to mitochondria) (MAR05349)
   2-oxobutyrate [mitochondria] + H+ [inner mitochondria] => 2-oxobutyrate [cytosol] + H+ [mitochondria]
   Genes: slc16a8 or slc16a6b or zgc:165507 or slc16a3a or slc16a3b or slc16a1a or slc16a1b or slc16a4 or slc16a5a or slc16a5b
   Evidence: PMID 17603022, 6240978, 7876265

3471. Transport by ABCg2 into Extracellular Space (MAR11786), EC 7.6.2.2
   ATP [cytosol] + H2O [cytosol] + protoporphyrin [cytosol] => ADP [cytosol] + H+ [cytosol] + Pi [cytosol] + protoporphyrin [extracellular]
   Genes: abcg2a
   Evidence: PMID 20705604

3472. Tyraminium Proton Symport, Cytosol (MAR11788), EC 7.6.2.2
   H+ [cytosol] + tyramine [cytosol] <=> H+ [extracellular] + tyramine [extracellular]
   Genes: slc29a4a
   Evidence: PMID 16099839

3473. Tyraminium Transport, Cytosol (MAR11806), EC 7.6.2.2
   tyramine [cytosol] <=> tyramine [extracellular]
   Genes: slc22a2 or slc22a3
   Evidence: PMID 16722235

3474. Tryptaminium Transport, Cytosol (MAR11789)
   H+ [cytosol] + tryptamine [cytosol] <=> H+ [extracellular] + tryptamine [extracellular]
   Genes: slc29a4a
   Evidence: PMID 16099839, 22396231

3475. Transport in via Sodium Symport into Extracellular Space (MAR11791)
   Na+ [extracellular] + selenomethionine [extracellular] => Na+ [cytosol] + selenomethionine [cytosol]
   Genes: (cltrn and (slc6a19a.2 or slc6a19b)) or (ace2 and (slc6a19a.2 or slc6a19b)) or slc38a2 or slc22a21
   Evidence: PMID 2723818

3476. Assumed Passive Diffusion into Extracellular Space (MAR11960)
   selenomethionine [extracellular] <=> selenomethionine [cytosol]

3477. Transport (ATP-Dependent) into Extracellular Space (MAR11793)
   5(S)-HEPE [cytosol] + ATP [cytosol] + H2O [cytosol] => 5(S)-HEPE [extracellular] + ADP [cytosol] + H+ [cytosol] + Pi [cytosol]
   Genes: abcc1 or abcc4
   Evidence: PMID 18353444, 23945567

3478. Transport (ATP-Dependent) into Extracellular Space (MAR11794), EC 7.6.2.2
   5,15-DiHETE [cytosol] + ATP [cytosol] + H2O [cytosol] => 5,15-DiHETE [extracellular] + ADP [cytosol] + H+ [cytosol] + Pi [cytosol]
   Genes: abcc1 or abcc4
   Evidence: PMID 18353444, 23945567

3479. Transport (ATP-Dependent) into Extracellular Space (MAR11795)
   15-deoxy-prostaglandin J2 [cytosol] + ATP [cytosol] + H2O [cytosol] => 15-deoxy-prostaglandin J2 [extracellular] + ADP [cytosol] + H+ [cytosol] + Pi [cytosol]
   Genes: abcc1 or abcc4
   Evidence: PMID 12835412, 18353444

3480. Transport (ATP-Dependent) into Extracellular Space (MAR11796), EC 7.6.2.2
   11-dehydro-thromboxane B2 [cytosol] + ATP [cytosol] + H2O [cytosol] => 11-dehydro-thromboxane B2 [extracellular] + ADP [cytosol] + H+ [cytosol] + Pi [cytosol]
   Genes: abcc1 or abcc4
   Evidence: PMID 12835412, 18353444

3481. Transport by Ent1/Ent2 into Extracellular Space (MAR11801)
   quinonoid dihydrobiopterin [extracellular] <=> quinonoid dihydrobiopterin [cytosol]
   Evidence: PMID 20956085

3482. Export Mediated by ATP Binding Cassette (ABC) Transporters (MAR11802), EC 7.6.2.2
   ATP [cytosol] + H2O [cytosol] + sphingosine-1-phosphate [cytosol] => ADP [cytosol] + H+ [cytosol] + Pi [cytosol] + sphingosine-1-phosphate [extracellular]
   Genes: abcc1 or abca1a or abca1b

3483. Facilitated Diffusion Through Uniport Octs Transporters into Extracellular Space (MAR11807)
   1,3-diaminopropane [cytosol] <=> 1,3-diaminopropane [extracellular]
   Genes: slc22a2 or slc22a3
   Evidence: PMID 23458604, 21128598

3484. (3, 4-Dihydroxyphenyl)Acetate (Dopac) Transport, Cytosol (MAR11812)
   3,4-dihydroxyphenylacetate [cytosol] <=> 3,4-dihydroxyphenylacetate [extracellular]
   Genes: oatx or slc22a6l
   Evidence: PMID 14737013

3485. 3, 4-Dihydroxymandelate Transport, Cytosol (MAR11813)
   3,4-dihydroxymandelate [cytosol] <=> 3,4-dihydroxymandelate [extracellular]
   Genes: oatx or slc22a6l
   Evidence: PMID 14737013

3486. 5-Methoxytryptophol Transport, Cytosol (MAR11814)
   5-methoxytryptophol [cytosol] <=> 5-methoxytryptophol [extracellular]
   Genes: oatx or slc22a6l
   Evidence: PMID 14737013

3487. Transport of Isobutyrylglycine into Cytosol (MAR11816)
   isobutyrylglycine [mitochondria] => isobutyrylglycine [cytosol]
   Evidence: PMID 20836999

3488. Transport of Isobutyrylglycine into Extracellular Space (MAR11817), EC 3.1.2.2
   isobutyrylglycine [cytosol] => isobutyrylglycine [extracellular]
   Evidence: PMID 20836999

3489. Transport of N-Acetyl-L-Cysteine into Cytosol (MAR11819)
   N-acetyl-L-cysteine [mitochondria] <=> N-acetyl-L-cysteine [cytosol]

3490. Transport of N-Acetyl-L-Cysteine into Extracellular Space (MAR11820)
   N-acetyl-L-cysteine [cytosol] <=> N-acetyl-L-cysteine [extracellular]

3491. Transport of Trans-4-Coumarate, Mitochondrial (MAR11822)
   4-coumarate [mitochondria] <=> 4-coumarate [cytosol]

3492. Transport of 4-Hydroxybenzoate, Extracellular Space (MAR11824)
   4-hydroxybenzoate [cytosol] => 4-hydroxybenzoate [extracellular]

3493. Transport of Succinic Semialdehyde, Mitochondrial (MAR11825)
   succinate semialdehyde [mitochondria] <=> succinate semialdehyde [cytosol]

3494. Transport of Succinic Semialdehyde, Extracellular Space (MAR11826), EC 3.1.2.2
   succinate semialdehyde [cytosol] <=> succinate semialdehyde [extracellular]

3495. Transport of 15(R)-HEPE, Endoplasmatic Reticulum, Active Transport (MAR11828)
   15(R)-HEPE [endoplasmic reticulum] + ATP [endoplasmic reticulum] + H2O [endoplasmic reticulum] => 15(R)-HEPE [cytosol] + ADP [endoplasmic reticulum] + H+ [endoplasmic reticulum] + Pi [endoplasmic reticulum]
   Evidence: PMID 24653705, 9831619, 5555776, 23104810

3496. Transport of 15(R)-HEPE, Extracellular Space, Active Transport (MAR11829), EC 3.1.2.2
   15(R)-HEPE [cytosol] + ATP [cytosol] + H2O [cytosol] => 15(R)-HEPE [extracellular] + ADP [cytosol] + H+ [cytosol] + Pi [cytosol]
   Evidence: PMID 24653705, 9831619, 5555776, 23104810

3497. Transport of Succinic Semialdehyde, Mitochondrial (MAR11831)
   ecgonine-methyl ester [endoplasmic reticulum] <=> ecgonine-methyl ester [cytosol]

3498. Transport of Succinic Semialdehyde, Extracellular Space (MAR11832)
   ecgonine-methyl ester [cytosol] <=> ecgonine-methyl ester [extracellular]

3499. transport of 12-hydroxy-arachidonate (cytosol to endoplasmic reticulum) (MAR11834)
   12-hydroxy-arachidonate [endoplasmic reticulum] + ATP [endoplasmic reticulum] + H2O [endoplasmic reticulum] => 12-hydroxy-arachidonate [cytosol] + ADP [endoplasmic reticulum] + H+ [endoplasmic reticulum] + Pi [endoplasmic reticulum]
   Evidence: PMID 9831619, 5555776, 23104810

3500. Transport of 12 Hydroxy Arachidonic Acid, Extracellular Space, Active Transport (MAR11835)
   12-hydroxy-arachidonate [cytosol] + ATP [cytosol] + H2O [cytosol] => 12-hydroxy-arachidonate [extracellular] + ADP [cytosol] + H+ [cytosol] + Pi [cytosol]
   Evidence: PMID 9831619, 5555776, 23104810

3501. transport of 18-hydroxy-arachidonate (cytosol to endoplasmic reticulum) (MAR11837)
   18-hydroxy-arachidonate [endoplasmic reticulum] + ATP [endoplasmic reticulum] + H2O [endoplasmic reticulum] => 18-hydroxy-arachidonate [cytosol] + ADP [endoplasmic reticulum] + H+ [endoplasmic reticulum] + Pi [endoplasmic reticulum]
   Evidence: PMID 9831619, 5555776, 23104810

3502. Transport of 18 Hydroxy Arachidonic Acid, Extracellular Space, Active Transport (MAR11838)
   18-hydroxy-arachidonate [cytosol] + ATP [cytosol] + H2O [cytosol] => 18-hydroxy-arachidonate [extracellular] + ADP [cytosol] + H+ [cytosol] + Pi [cytosol]
   Evidence: PMID 9831619, 5555776, 23104810

3503. Transport of Squalene, Endoplasmatic Reticulum, within Chylomicron (MAR11840)
   squalene [endoplasmic reticulum] => squalene [cytosol]
   Evidence: PMID 10998465

3504. Transport of Squalene, Extracellular Space, within Chylomicron (MAR11841)
   squalene [cytosol] => squalene [extracellular]
   Evidence: PMID 10998465

3505. Transport of 5-Guanidino-2-Oxopentanoic Acid, Peroxisomal (MAR11845)
   5-guanidino-2-oxopentanoate [peroxisome] <=> 5-guanidino-2-oxopentanoate [cytosol]
   Genes: pxmp2
   Evidence: PMID 19352492
   Note: PXMP2 forms a non-selective pore in the peroxisomal membrane; Pxmp2-/- mice keep part of this permeability (PMID:19352492)

3506. Transport of 5-Guanidino-2-Oxopentanoic Acid, Extracellular (MAR11846)
   5-guanidino-2-oxopentanoate [cytosol] <=> 5-guanidino-2-oxopentanoate [extracellular]

3507. Transport of 3Beta-Hydroxyandrost-5-En-17-One (MAR11849)
   ATP [cytosol] + dehydroepiandrosterone [cytosol] + H2O [cytosol] => ADP [cytosol] + dehydroepiandrosterone [extracellular] + H+ [cytosol] + Pi [cytosol]
   Evidence: PMID 15448171

3508. Transport of 16Alpha-Hydroxydehydroepiandrosterone, Endoplasmatic Reticulum (MAR11851)
   16alpha-hydroxydehydroepiandrosterone [endoplasmic reticulum] + ATP [cytosol] + H2O [cytosol] => 16alpha-hydroxydehydroepiandrosterone [cytosol] + ADP [cytosol] + H+ [cytosol] + Pi [cytosol]
   Evidence: PMID 15290871

3509. Transport of 16Alpha-Hydroxydehydroepiandrosterone, Extracellular (MAR11758)
   16alpha-hydroxydehydroepiandrosterone [cytosol] + ATP [cytosol] + H2O [cytosol] => 16alpha-hydroxydehydroepiandrosterone [extracellular] + ADP [cytosol] + H+ [cytosol] + Pi [cytosol]
   Genes: abcb4
   Evidence: PMID 15290871

3510. Transport of 5Alpha-Androstane-3, 17-Dione, Endoplasmatic Reticulum (MAR11854)
   5alpha-androstane-3,17-dione [endoplasmic reticulum] + ATP [cytosol] + H2O [cytosol] => 5alpha-androstane-3,17-dione [cytosol] + ADP [cytosol] + H+ [cytosol] + Pi [cytosol]
   Evidence: PMID 15290871

3511. Transport of 5Alpha-Androstane-3, 17-Dione, Extracellular (MAR11760)
   5alpha-androstane-3,17-dione [cytosol] + ATP [cytosol] + H2O [cytosol] => 5alpha-androstane-3,17-dione [extracellular] + ADP [cytosol] + H+ [cytosol] + Pi [cytosol]
   Genes: abcb4
   Evidence: PMID 15290871

3512. Transport of Estrone, Extracellular (MAR11857)
   ATP [cytosol] + estrone [cytosol] + H2O [cytosol] => ADP [cytosol] + estrone [extracellular] + H+ [cytosol] + Pi [cytosol]
   Evidence: PMID 15290871, 11105986

3513. Transport of 2-Hydroxyestrone, Extracellular (MAR11859)
   2-hydroxyestrone [cytosol] + ATP [cytosol] + H2O [cytosol] => 2-hydroxyestrone [extracellular] + ADP [cytosol] + H+ [cytosol] + Pi [cytosol]
   Evidence: PMID 15290871, 11105986

3514. transport of cholesterol-ester-palm (cytosol to endoplasmic reticulum) (MAR11872)
   cholesterol-ester-palm [endoplasmic reticulum] => cholesterol-ester-palm [cytosol]
   Evidence: PMID 10998465

3515. Transport of Cholesterol-Ester-Palm, Extracellular Space, within Lipoproteins (MAR11873)
   cholesterol-ester-palm [cytosol] => cholesterol-ester-palm [extracellular]
   Evidence: PMID 10998465

3516. transport of 24-hydroxycholesterol (cytosol to endoplasmic reticulum) (MAR11877)
   24-hydroxycholesterol [endoplasmic reticulum] => 24-hydroxycholesterol [cytosol]
   Evidence: PMID 10998465

3517. transport of 24-hydroxycholesterol (cytosol to extracellular) (MAR11878)
   24-hydroxycholesterol [cytosol] => 24-hydroxycholesterol [extracellular]
   Evidence: PMID 10998465

3518. Transport of 26-Hydroxycholesterol, Extracellular Space, within Lipoproteins (MAR11880)
   26-hydroxycholesterol [cytosol] => 26-hydroxycholesterol [extracellular]
   Evidence: PMID 10998465

3519. Transport of 25-Hydroxycholesterol, Endoplasmatic Reticulum, within Lipoproteins (MAR11882)
   25-hydroxycholesterol [endoplasmic reticulum] => 25-hydroxycholesterol [cytosol]
   Evidence: PMID 10998465

3520. Transport of 25-Hydroxycholesterol, Extracellular Space, within Lipoproteins (MAR11883)
   25-hydroxycholesterol [cytosol] => 25-hydroxycholesterol [extracellular]
   Evidence: PMID 10998465

3521. Transport of Desmosterol, Endoplasmatic Reticulum, within Lipoproteins (MAR11885)
   desmosterol [endoplasmic reticulum] => desmosterol [cytosol]
   Evidence: PMID 10998465

3522. Transport of Desmosterol, Extracellular Space, within Lipoproteins (MAR11886)
   desmosterol [cytosol] => desmosterol [extracellular]
   Evidence: PMID 10998465

3523. Transport of 3-Iodo-L-Tyrosine (MAR11890)
   3-iodo-L-tyrosine [cytosol] + Na+ [extracellular] <=> 3-iodo-L-tyrosine [extracellular] + Na+ [cytosol]

3524. Transport of 3, 5-Diiodo-L-Tyrosine (MAR11892)
   3,5-diiodo-L-tyrosine [cytosol] + Na+ [extracellular] <=> 3,5-diiodo-L-tyrosine [extracellular] + Na+ [cytosol]

3525. Transport of 13-Cis-Retinoate (MAR11894)
   13-cis-retinoate [cytosol] <=> 13-cis-retinoate [extracellular]

3526. Transport of 9-Cis-Retinoate (MAR11896)
   9-cis-retinoate [cytosol] <=> 9-cis-retinoate [extracellular]

3527. 2, 5-Dihydroxybenzoate Diffusion, Cytosol (MAR11900)
   2,5-dihydroxybenzoate [cytosol] <=> 2,5-dihydroxybenzoate [extracellular]

3528. Formyl-N-Acetyl-5-Methoxykynurenamine Diffusion, Cytosol (MAR11903)
   formyl-N-acetyl-5-methoxykynurenamine [cytosol] <=> formyl-N-acetyl-5-methoxykynurenamine [extracellular]

3529. Peroxynitrite Diffusion, Cytosol (MAR11905)
   peroxynitrite [cytosol] <=> peroxynitrite [extracellular]
   Evidence: PMID 19267456

3530. Transport of HomocysteineThiolactone (MAR11913)
   homocysteine-thiolactone [cytosol] <=> homocysteine-thiolactone [extracellular]
   Evidence: PMID 22406444

3531. Transport (ATP-Dependent) into Extracellular Space (MAR11915)
   ATP [cytosol] + gamma-glutamyl-cysteine [cytosol] + H2O [cytosol] => ADP [cytosol] + gamma-glutamyl-cysteine [extracellular] + H+ [cytosol] + Pi [cytosol]
   Evidence: PMID 12897433

3532. Melatonin Diffusion, Cytosol (MAR11919)
   melatonin [cytosol] => melatonin [extracellular]
   Evidence: PMID 15649735

3533. 6-Hydroxymelatonin Diffusion, Cytosol (MAR11921)
   6-hydroxymelatonin [cytosol] => 6-hydroxymelatonin [extracellular]

3534. Assumed Passive Diffusion into Extracellular Space (MAR11924)
   picolinic acid [cytosol] <=> picolinic acid [extracellular]

3535. Assumed Passive Diffusion into Extracellular Space (MAR11928)
   uroporphyrin I [cytosol] <=> uroporphyrin I [extracellular]

3536. Assumed Passive Diffusion into Extracellular Space (MAR11931)
   porphobilinogen [cytosol] <=> porphobilinogen [extracellular]

3537. Assumed Passive Diffusion into Extracellular Space (MAR11935)
   propane-1,2-diol [cytosol] <=> propane-1,2-diol [extracellular]

3538. Assumed Passive Diffusion into Extracellular Space (MAR11937)
   S-adenosylmethioninamine [cytosol] <=> S-adenosylmethioninamine [extracellular]
   Evidence: PMID 12031851

3539. Assumed Passive Diffusion into Extracellular Space (MAR11939)
   L-xylulose [cytosol] <=> L-xylulose [extracellular]

3540. Assumed Passive Diffusion into Extracellular Space (MAR11941)
   D-xylulose [cytosol] <=> D-xylulose [extracellular]

3541. Assumed Passive Diffusion into Extracellular Space (MAR11943)
   D-gluconic acid [cytosol] <=> D-gluconic acid [extracellular]

3542. Assumed Passive Diffusion into Extracellular Space (MAR11944)
   malonic-dialdehyde [cytosol] <=> malonic-dialdehyde [extracellular]
   Evidence: PMID 7132582

3543. Assumed Passive Diffusion into Extracellular Space (MAR11946)
   Methanethiol [cytosol] <=> Methanethiol [extracellular]

3544. Assumed Passive Diffusion into Extracellular Space (MAR11950)
   imidazole-4-acetate [extracellular] <=> imidazole-4-acetate [cytosol]

3545. Passive Diffusion into Extracellular Space (MAR11958)
   sphinganine [extracellular] <=> sphinganine [cytosol]
   Evidence: PMID 16009329, 25133174

3546. transport of sphinganine (cytosol to endoplasmic reticulum) (MAR08737)
   sphinganine [cytosol] <=> sphinganine [endoplasmic reticulum]

3547. transport of sphinganine (cytosol to nucleus) (MAR12100)
   sphinganine [cytosol] <=> sphinganine [nucleus]
   Evidence: PMID 29937227, 32530796
   Note: Lipid with no transporter: the outer nuclear membrane is continuous with the ER and joins the inner nuclear membrane at the nuclear pores, so the lipid reaches the nuclear envelope and inner nuclear membrane by lateral diffusion in this continuous membrane (PMID:29937227, PMID:32530796).

3548. Sphinganine Intracellular Transport (MAR12101)
   sphinganine [cytosol] <=> sphinganine [Golgi apparatus]

3549. Assumed Passive Diffusion into Extracellular Space (MAR11963)
   2-arachidonoylglycerol [cytosol] <=> 2-arachidonoylglycerol [extracellular]
   Evidence: PMID 16808043, 25817877

3550. Transport (ATP-Dependent) into Extracellular Space (MAR11968)
   12,13-hydroxyoctadec-9(z)-enoate [cytosol] + ATP [cytosol] + H2O [cytosol] => 12,13-hydroxyoctadec-9(z)-enoate [extracellular] + ADP [cytosol] + H+ [cytosol] + Pi [cytosol]
   Evidence: PMID 9831619, 5555776, 23104810

3551. Transport (ATP-Dependent) into Extracellular Space (MAR11970)
   9,10-hydroxyoctadec-12(Z)-enoate [cytosol] + ATP [cytosol] + H2O [cytosol] => 9,10-hydroxyoctadec-12(Z)-enoate [extracellular] + ADP [cytosol] + H+ [cytosol] + Pi [cytosol]
   Evidence: PMID 9831619, 5555776, 23104810

3552. Transport to Extracellular Space (MAR11973)
   fructose-1,6-bisphosphate [cytosol] <=> fructose-1,6-bisphosphate [extracellular]

3553. Transport of Cocaine (MAR11976)
   cocaine [extracellular] <=> cocaine [cytosol]

3554. Transport of Cocaine, Endoplasmic Reticulum (MAR11977)
   cocaine [cytosol] <=> cocaine [endoplasmic reticulum]

3555. Transport of 5-Amino-2-Oxopentanoic Acid, Peroxisome (MAR11980)
   5-amino-2-oxopentanoic acid [peroxisome] <=> 5-amino-2-oxopentanoic acid [cytosol]
   Genes: pxmp2
   Evidence: PMID 19352492
   Note: PXMP2 forms a non-selective pore in the peroxisomal membrane; Pxmp2-/- mice keep part of this permeability (PMID:19352492)

3556. Transport of 5-Amino-2-Oxopentanoic Acid, Extracellular (MAR11979)
   5-amino-2-oxopentanoic acid [cytosol] <=> 5-amino-2-oxopentanoic acid [extracellular]

3557. Transport of Lanosterol, Endoplasmic Reticulum (MAR11981)
   lanosterol [endoplasmic reticulum] => lanosterol [cytosol]

3558. Transport of Lanosterol (MAR11972)
   lanosterol [cytosol] => lanosterol [extracellular]
   Evidence: PMID 10998465

3559. Transport of Apo B, Extracellular (MAR11986)
   apoB100 [cytosol] <=> apoB100 [extracellular]

3560. Transport of Apo C1, Extracellular (MAR11989)
   apoC1 [cytosol] <=> apoC1 [extracellular]

3561. Transport of Apo C2, Extracellular (MAR11992)
   apoC2 [cytosol] <=> apoC2 [extracellular]

3562. Transport of Apo C3, Extracellular (MAR11995)
   apoC3 [cytosol] <=> apoC3 [extracellular]

3563. Transport of Apo E, Extracellular (MAR11998)
   apoE [cytosol] <=> apoE [extracellular]

3564. Dopamine 4-0-Sulfate Transport (Diffusion) (MAR12006)
   Dopamine 4-O-Sulphate [cytosol] => Dopamine 4-O-Sulphate [extracellular]
   Evidence: PMID 23826355

3565. Dopamine 4-O-Glucuronide Transport (MAR12008), EC 7.6.2.2
   ATP [cytosol] + H2O [cytosol] + Dopamine-4-O-Glucuronide [cytosol] => ADP [cytosol] + H+ [cytosol] + Pi [cytosol] + Dopamine-4-O-Glucuronide [extracellular]
   Genes: abcc1

3566. Dopamine 3-O-Glucuronide Transport (MAR12010), EC 7.6.2.2
   ATP [cytosol] + H2O [cytosol] + Dopamine-3-O-Glucuronide [cytosol] => ADP [cytosol] + H+ [cytosol] + Pi [cytosol] + Dopamine-3-O-Glucuronide [extracellular]
   Genes: abcc1
   Evidence: PMID 8640791

3567. Transport of 5-S-Glutathionyl-L-Dopa (MAR12013), EC 7.6.2.2
   5-S-glutathionyl-L-dopa [cytosol] + ATP [cytosol] + H2O [cytosol] => 5-S-glutathionyl-L-dopa [extracellular] + ADP [cytosol] + H+ [cytosol] + Pi [cytosol]
   Genes: ralbp1 or abcc1
   Evidence: PMID 9164836

3568. Transport of 5-S-Cysteinyldopa (MAR12016)
   5-S-cysteinyldopa [cytosol] <=> 5-S-cysteinyldopa [extracellular]

3569. Transport of 4-S-Glutathionyl-5, 6-Dihydroxyindoline (MAR12025)
   5-S-glutathionyl-aminochrome reduced [cytosol] + ATP [cytosol] + H2O [cytosol] => 5-S-glutathionyl-aminochrome reduced [extracellular] + ADP [cytosol] + H+ [cytosol] + Pi [cytosol]

3570. Transport of 5-S-Cysteinyldopamine (MAR12027)
   5-S-Cysteinyldopamine [cytosol] <=> 5-S-Cysteinyldopamine [extracellular]

3571. Transport of 5-S-Glutathionyl-Dopamine (MAR12029), EC 7.6.2.2
   5-S-glutathionyl-dopamine [cytosol] + ATP [cytosol] + H2O [cytosol] => 5-S-glutathionyl-dopamine [extracellular] + ADP [cytosol] + H+ [cytosol] + Pi [cytosol]
   Genes: ralbp1 or abcc1

3572. Transport of 6, 7-Dihydroxy-1, 2, 3, 4-Tetrahydroisoquinoline (MAR12031)
   6,7-dihydroxy-1,2,3,4-tetrahydroisoquinoline [cytosol] <=> 6,7-dihydroxy-1,2,3,4-tetrahydroisoquinoline [extracellular]
   Evidence: PMID 8420138

3573. Transport of 6, 7-Dihydroxy-1, 2, 3, 4-Tetrahydroisoquinoline (MAR12033)
   1,2-dehydrosalsolinol [cytosol] <=> 1,2-dehydrosalsolinol [extracellular]
   Evidence: PMID 8420138

3574. Ganglioside Ga1 (Asialo Gm1) Endocytosis (MAR12045)
   GA1 [extracellular] => GA1 [lysosome]

3575. Ganglioside Gm1A Endocytosis (MAR12046)
   GM1alpha [extracellular] => GM1alpha [lysosome]

3576. Ganglioside Gm2A Endocytosis (MAR12047)
   GM2alpha [extracellular] => GM2alpha [lysosome]

3577. Ganglioside Gd3 Endocytosis (MAR12051)
   GD3 [extracellular] => GD3 [Golgi apparatus]

3578. Ganglioside Gd3 Endocytosis (MAR12052)
   GD3 [extracellular] => GD3 [lysosome]

3579. Transport of Gd3, Lysosomal (MAR12122)
   GD3 [lysosome] => GD3 [cytosol]

3580. Transport of Gd3, Mitochondrial (MAR12123)
   GD3 [cytosol] => GD3 [mitochondria]

3581. Ganglioside Gm1 Endocytosis (MAR12057)
   Ganglioside Gm1 [extracellular] => Ganglioside Gm1 [Golgi apparatus]

3582. Ganglioside Gm1 Endocytosis (MAR12058)
   Ganglioside Gm1 [extracellular] => Ganglioside Gm1 [lysosome]

3583. Ganglioside Gm2 Endocytosis (MAR12059)
   GM2 [extracellular] => GM2 [Golgi apparatus]

3584. Ganglioside Gm2 Endocytosis (MAR12060)
   GM2 [extracellular] => GM2 [lysosome]

3585. Ammonia Er Transport, Diffusion (MAR12089)
   NH4+ [cytosol] <=> NH4+ [endoplasmic reticulum]

3586. Omega Hydroxy Testosterone Transport (MAR12090)
   19-hydroxytestosterone [cytosol] <=> 19-hydroxytestosterone [endoplasmic reticulum]

3587. transport of UDP-galactose (cytosol to nucleus) (MAR12091)
   UDP-galactose [cytosol] <=> UDP-galactose [nucleus]

3588. UDPgalactose Transport, Endoplasmatic Reticulum (MAR12092)
   UDP-galactose [cytosol] => UDP-galactose [endoplasmic reticulum]

3589. Fatty Acid Intracellular Transport, Mitochondrial (MAR12093)
   (9Z,12Z,15Z,18Z)-tetracosatetraenoyl-CoA [cytosol] <=> (9Z,12Z,15Z,18Z)-tetracosatetraenoyl-CoA [mitochondria]

3590. Fatty Acid Intracellular Transport, Mitochondrial (MAR12094)
   (6Z,9Z,12Z,15Z,18Z)-tetracosapentaenoyl-CoA [cytosol] <=> (6Z,9Z,12Z,15Z,18Z)-tetracosapentaenoyl-CoA [mitochondria]

3591. Fatty Acid Intracellular Transport, Mitochondrial (MAR12095)
   (9Z,12Z,15Z,18Z,21Z)-tetracosapentaenoyl-CoA [cytosol] <=> (9Z,12Z,15Z,18Z,21Z)-tetracosapentaenoyl-CoA [mitochondria]

3592. Phytoceramide Transport, Golgi Apparatus (MAR12098)
   Phytoceramide [cytosol] => Phytoceramide [Golgi apparatus]

3593. Phytoceramide Transport, Endoplasmatic Reticulum (MAR12099)
   Phytoceramide [cytosol] => Phytoceramide [endoplasmic reticulum]

3594. transport of sphingosine (cytosol to nucleus) (MAR12102)
   sphingosine [cytosol] <=> sphingosine [nucleus]
   Evidence: PMID 29937227, 32530796
   Note: Lipid with no transporter: the outer nuclear membrane is continuous with the ER and joins the inner nuclear membrane at the nuclear pores, so the lipid reaches the nuclear envelope and inner nuclear membrane by lateral diffusion in this continuous membrane (PMID:29937227, PMID:32530796).

3595. Sphingosine Intracellular Transport (MAR12103)
   sphingosine [cytosol] <=> sphingosine [Golgi apparatus]

3596. Dihydroceramide Transport, Golgi Apparatus (MAR12107)
   dihydroceramide pool [cytosol] => dihydroceramide pool [Golgi apparatus]

3597. Dihydroceramide Transport, Endoplasmatic Reticulum (MAR12108)
   dihydroceramide pool [cytosol] => dihydroceramide pool [endoplasmic reticulum]

3598. Phytosphingosine Transport, from Golgi to Cytosol (Flippase?) (MAR12109)
   phytosphingosine [Golgi apparatus] => phytosphingosine [cytosol]

3599. Phytosphingosine Transport, from Er to Cytosol (Flippase?) (MAR12110)
   phytosphingosine [endoplasmic reticulum] => phytosphingosine [cytosol]

3600. Transport of 3, 4-Dihydroxyphenylethanol via Passive Diffusion (MAR12113)
   3,4-Dihydroxyphenylethanol [extracellular] <=> 3,4-Dihydroxyphenylethanol [cytosol]

3601. Galactocerebroside Intracellular Transport (MAR12115)
   D-galactosyl-N-acylsphingosine [cytosol] <=> D-galactosyl-N-acylsphingosine [endoplasmic reticulum]

3602. transport of D-galactosyl-N-acylsphingosine (cytosol to nucleus) (MAR12116)
   D-galactosyl-N-acylsphingosine [cytosol] <=> D-galactosyl-N-acylsphingosine [nucleus]
   Evidence: PMID 29937227, 32530796
   Note: Lipid with no transporter: the outer nuclear membrane is continuous with the ER and joins the inner nuclear membrane at the nuclear pores, so the lipid reaches the nuclear envelope and inner nuclear membrane by lateral diffusion in this continuous membrane (PMID:29937227, PMID:32530796).

3603. transport of ceramide pool (cytosol to nucleus) (MAR12117)
   ceramide pool [cytosol] <=> ceramide pool [nucleus]
   Evidence: PMID 29937227, 32530796
   Note: Lipid with no transporter: the outer nuclear membrane is continuous with the ER and joins the inner nuclear membrane at the nuclear pores, so the lipid reaches the nuclear envelope and inner nuclear membrane by lateral diffusion in this continuous membrane (PMID:29937227, PMID:32530796).

3604. Transport of Gd1A (MAR12118)
   GD1a [Golgi apparatus] => GD1a [cytosol]

3605. transport of GD1a (cytosol to nucleus) (MAR12119)
   GD1a [cytosol] <=> GD1a [nucleus]
   Evidence: PMID 29937227, 32530796
   Note: Lipid with no transporter: the outer nuclear membrane is continuous with the ER and joins the inner nuclear membrane at the nuclear pores, so the lipid reaches the nuclear envelope and inner nuclear membrane by lateral diffusion in this continuous membrane (PMID:29937227, PMID:32530796).

3606. ADP/ATP Transporter, Golgi (MAR12120)
   ADP [Golgi apparatus] + ATP [cytosol] => ADP [cytosol] + ATP [Golgi apparatus]

3607. Transport of Gd1B (MAR12121)
   GD1b [cytosol] <=> GD1b [lysosome]

3608. Adenosine 3', 5'-Bisphosphate Lysosome Transport (MAR12124)
   PAP [lysosome] => PAP [cytosol]

3609. Glucuronidated bile acid excretion (CA-24G) (MAR12169)
   ATP [cytosol] + H2O [cytosol] + Cholic acid-24glucuronide, CA-24G [cytosol] => ADP [cytosol] + H+ [cytosol] + Pi [cytosol] + Cholic acid-24glucuronide, CA-24G [extracellular]
   Genes: abcc2 or abcc3 or abcg2a
   Evidence: PMID 10529008, 25210150

3610. Glucuronidated Compound Transport (CA-24G) (MAR12170)
   Cholic acid-24glucuronide, CA-24G [cytosol] <=> Cholic acid-24glucuronide, CA-24G [endoplasmic reticulum]

3611. Glucuronidated bile acid excretion (CDCA-24G) (MAR12176)
   ATP [cytosol] + H2O [cytosol] + Chenodeoxycholic acid-24glucuronide, CDCA-24G [cytosol] => ADP [cytosol] + H+ [cytosol] + Pi [cytosol] + Chenodeoxycholic acid-24glucuronide, CDCA-24G [extracellular]
   Genes: abcc2 or abcb11b or abcc3 or abcg2a
   Evidence: PMID 10529008, 25210150

3612. Glucuronidated Compound Transport (CDCA-24G) (MAR12177)
   Chenodeoxycholic acid-24glucuronide, CDCA-24G [cytosol] <=> Chenodeoxycholic acid-24glucuronide, CDCA-24G [endoplasmic reticulum]

3613. Glucuronidated bile acid excretion (CDCA-3G) (MAR12180)
   ATP [cytosol] + H2O [cytosol] + Chenodeoxycholic acid-3glucuronide, CDCA-3G [cytosol] => ADP [cytosol] + H+ [cytosol] + Pi [cytosol] + Chenodeoxycholic acid-3glucuronide, CDCA-3G [extracellular]
   Genes: abcc2 or abcb11b or abcc3 or abcg2a
   Evidence: PMID 10529008, 25210150

3614. Glucuronidated Compound Transport (CDCA-3G) (MAR12181)
   Chenodeoxycholic acid-3glucuronide, CDCA-3G [cytosol] <=> Chenodeoxycholic acid-3glucuronide, CDCA-3G [endoplasmic reticulum]

3615. Glucuronidated bile acid excretion (DCA-24g) (MAR12189)
   ATP [cytosol] + H2O [cytosol] + Deoxycholic acid-24glucuronide, CDA-24G [cytosol] => ADP [cytosol] + H+ [cytosol] + Pi [cytosol] + Deoxycholic acid-24glucuronide, CDA-24G [extracellular]
   Genes: abcc2 or abcb11b or abcc3 or abcg2a
   Evidence: PMID 10529008, 25210150

3616. Glucuronidated Compound Transport (DCA-24g) (MAR12190)
   Deoxycholic acid-24glucuronide, CDA-24G [cytosol] <=> Deoxycholic acid-24glucuronide, CDA-24G [endoplasmic reticulum]

3617. Glucuronidated bile acid excretion (DCA-3G) (MAR12193)
   ATP [cytosol] + H2O [cytosol] + Deoxycholic acid-3glucuronide, CDA-3G [cytosol] => ADP [cytosol] + H+ [cytosol] + Pi [cytosol] + Deoxycholic acid-3glucuronide, CDA-3G [extracellular]
   Genes: abcc2 or abcb11b or abcc3 or abcg2a
   Evidence: PMID 10529008, 25210150

3618. Glucuronidated Compound Transport (DCA-3G) (MAR12194)
   Deoxycholic acid-3glucuronide, CDA-3G [cytosol] <=> Deoxycholic acid-3glucuronide, CDA-3G [endoplasmic reticulum]

3619. Glucuronidated bile acid excretion (HCA-24G) (MAR12248)
   ATP [cytosol] + H2O [cytosol] + Hyocholic acid-24glucuronide, HCA-24G [cytosol] => ADP [cytosol] + H+ [cytosol] + Pi [cytosol] + Hyocholic acid-24glucuronide, HCA-24G [extracellular]
   Genes: abcc2 or abcb11b or abcc3 or abcg2a
   Evidence: PMID 10529008, 25210150

3620. Glucuronidated Compound Transport (HCA-24G) (MAR12249)
   Hyocholic acid-24glucuronide, HCA-24G [cytosol] <=> Hyocholic acid-24glucuronide, HCA-24G [endoplasmic reticulum]

3621. Glucuronidated bile acid excretion (HCA-6G) (MAR12252)
   ATP [cytosol] + H2O [cytosol] + Hyocholic acid-6glucuronide, HCA-6G [cytosol] => ADP [cytosol] + H+ [cytosol] + Pi [cytosol] + Hyocholic acid-6glucuronide, HCA-6G [extracellular]
   Genes: abcc2 or abcb11b or abcc3 or abcg2a
   Evidence: PMID 10529008, 25210150

3622. Glucuronidated Compound Transport (HCA-6G) (MAR12253)
   Hyocholic acid-6glucuronide, HCA-6G [cytosol] <=> Hyocholic acid-6glucuronide, HCA-6G [endoplasmic reticulum]

3623. Glucuronidated bile acid excretion (HDCA-24G) (MAR12256)
   ATP [cytosol] + H2O [cytosol] + Hyodeoxycholic acid-24glucuronide, HDCA-24G [cytosol] => ADP [cytosol] + H+ [cytosol] + Pi [cytosol] + Hyodeoxycholic acid-24glucuronide, HDCA-24G [extracellular]
   Genes: abcc2 or abcb11b or abcc3 or abcg2a
   Evidence: PMID 10529008, 25210150

3624. Glucuronidated Compound Transport (HDCA-24G) (MAR12257)
   Hyodeoxycholic acid-24glucuronide, HDCA-24G [cytosol] <=> Hyodeoxycholic acid-24glucuronide, HDCA-24G [endoplasmic reticulum]

3625. Glucuronidated bile acid excretion (HDCA-6G) (MAR12260)
   ATP [cytosol] + H2O [cytosol] + Hyodeoxycholic acid-6glucuronide, HDCA-6G [cytosol] => ADP [cytosol] + H+ [cytosol] + Pi [cytosol] + Hyodeoxycholic acid-6glucuronide, HDCA-6G [extracellular]
   Genes: abcc2 or abcb11b or abcc3 or abcg2a
   Evidence: PMID 10529008, 25210150

3626. Glucuronidated Compound Transport (HDCA-6G) (MAR12261)
   Hyodeoxycholic acid-6glucuronide, HDCA-6G [cytosol] <=> Hyodeoxycholic acid-6glucuronide, HDCA-6G [endoplasmic reticulum]

3627. Glucuronidated bile acid excretion (LCA-24G) (MAR12274)
   ATP [cytosol] + H2O [cytosol] + Lithocholic acid-24glucuronide, CDCA-24G [cytosol] => ADP [cytosol] + H+ [cytosol] + Pi [cytosol] + Lithocholic acid-24glucuronide, CDCA-24G [extracellular]
   Genes: abcc2 or abcb11b or abcc3 or abcg2a
   Evidence: PMID 10529008, 25210150

3628. Glucuronidated Compound Transport (LCA-24G) (MAR12275)
   Lithocholic acid-24glucuronide, CDCA-24G [cytosol] <=> Lithocholic acid-24glucuronide, CDCA-24G [endoplasmic reticulum]

3629. Glucuronidated bile acid excretion (LCA-3G) (MAR12278)
   ATP [cytosol] + H2O [cytosol] + Lithocholic acid-3glucuronide, CDCA-3G [cytosol] => ADP [cytosol] + H+ [cytosol] + Pi [cytosol] + Lithocholic acid-3glucuronide, CDCA-3G [extracellular]
   Genes: abcc2 or abcb11b or abcc3 or abcg2a
   Evidence: PMID 10529008, 25210150

3630. Glucuronidated Compound Transport (LCA-3G) (MAR12279)
   Lithocholic acid-3glucuronide, CDCA-3G [cytosol] <=> Lithocholic acid-3glucuronide, CDCA-3G [endoplasmic reticulum]

3631. Bile salt transport (hyodeoxycholic acid) (MAR12283)
   hyodeoxycholate [cytosol] <=> hyodeoxycholate [endoplasmic reticulum]
   Evidence: PMID 15975683

3632. 1A25HVITD2tm (MAR13029)
   1-alpha,25-dihydroxyvitamin D2 [mitochondria] <=> 1-alpha,25-dihydroxyvitamin D2 [cytosol]

3633. 1A25HVITD2t (MAR13028)
   1-alpha,25-dihydroxyvitamin D2 [cytosol] <=> 1-alpha,25-dihydroxyvitamin D2 [extracellular]

3634. GLACtm (MAR13076)
   D-glucurono-6,3-lactone [cytosol] <=> D-glucurono-6,3-lactone [mitochondria]

3635. PIt2mi (MAR13079)
   H+ [inner mitochondria] + Pi [inner mitochondria] => H+ [mitochondria] + Pi [mitochondria]
   Genes: slc25a3a or slc25a3b

3636. Htmi (MAR13080)
   H+ [inner mitochondria] => H+ [mitochondria]
   Genes: slc25a14 or ucp1 or slc25a27 or ucp3 or ucp2

3637. transport of dAMP (cytosol to nucleus) (MAR13084)
   dAMP [cytosol] <=> dAMP [nucleus]

3638. transport of RNA (cytosol to nucleus) (MAR13086)
   RNA [nucleus] => RNA [cytosol]
   Genes: nup160 and tprb and ndc1 and nup133 and nup37 and seh1l and nup50 and nup188 and rae1 and nup93 and nup88 and nup98 and nup107 and nup155 and gle1 and nup43 and nup153 and nup85 and nup214 and nup210 and nup42 and nup54 and nup58 and ranbp2 and ahctf1 and nup205 and sec13 and ddx19b and nup35 and pom121 and nup62l
   Evidence: PMID 25836925

3639. MAR20113
   [apocarboxylase] [cytosol] <=> [apocarboxylase] [mitochondria]

3640. MAR20115
   AMP [cytosol] <=> AMP [peroxisome]
   Genes: slc25a17
   Evidence: PMID 22185573

3641. MAR20116
   ADP [cytosol] <=> ADP [peroxisome]
   Genes: slc25a17
   Evidence: PMID 22185573

3642. MAR20118
   CoA [peroxisome] + FMN [cytosol] <=> CoA [cytosol] + FMN [peroxisome]
   Genes: slc25a17
   Evidence: PMID 22185573

3643. MAR20119
   FAD [peroxisome] + FMN [cytosol] <=> FAD [cytosol] + FMN [peroxisome]
   Genes: slc25a17
   Evidence: PMID 22185573

3644. MAR20120
   FMN [cytosol] + NAD+ [peroxisome] <=> FMN [peroxisome] + NAD+ [cytosol]
   Genes: slc25a17
   Evidence: PMID 22185573

3645. MAR20121
   AMP [peroxisome] + FMN [cytosol] <=> AMP [cytosol] + FMN [peroxisome]
   Genes: slc25a17
   Evidence: PMID 22185573

3646. MAR20122
   ADP [peroxisome] + FMN [cytosol] <=> ADP [cytosol] + FMN [peroxisome]
   Genes: slc25a17
   Evidence: PMID 22185573

3647. MAR20123
   CoA [peroxisome] + FAD [cytosol] <=> CoA [cytosol] + FAD [peroxisome]
   Genes: slc25a17
   Evidence: PMID 22185573

3648. MAR20124
   FAD [cytosol] + NAD+ [peroxisome] <=> FAD [peroxisome] + NAD+ [cytosol]
   Genes: slc25a17
   Evidence: PMID 22185573

3649. MAR20125
   AMP [peroxisome] + FAD [cytosol] <=> AMP [cytosol] + FAD [peroxisome]
   Genes: slc25a17
   Evidence: PMID 22185573

3650. MAR20126
   ADP [peroxisome] + FAD [cytosol] <=> ADP [cytosol] + FAD [peroxisome]
   Genes: slc25a17
   Evidence: PMID 22185573

3651. MAR20127
   CoA [peroxisome] + NAD+ [cytosol] <=> CoA [cytosol] + NAD+ [peroxisome]
   Genes: slc25a17
   Evidence: PMID 22185573

3652. MAR20128
   AMP [peroxisome] + NAD+ [cytosol] <=> AMP [cytosol] + NAD+ [peroxisome]
   Genes: slc25a17
   Evidence: PMID 22185573

3653. MAR20129
   ADP [peroxisome] + NAD+ [cytosol] <=> ADP [cytosol] + NAD+ [peroxisome]
   Genes: slc25a17
   Evidence: PMID 22185573

3654. MAR20130
   AMP [cytosol] + CoA [peroxisome] <=> AMP [peroxisome] + CoA [cytosol]
   Genes: slc25a17
   Evidence: PMID 22185573

3655. MAR20131
   ADP [cytosol] + CoA [peroxisome] <=> ADP [peroxisome] + CoA [cytosol]
   Genes: slc25a17
   Evidence: PMID 22185573

3656. MAR20165
   GTP [cytosol] <=> GTP [mitochondria]
   Genes: slc25a36a or slc25a33
   Evidence: PMID 25320081

3657. Transport (ATP-Dependent) into Extracellular Space (MAR20179)
   (2R)-pristanic acid [cytosol] + ATP [cytosol] + H2O [cytosol] => (2R)-pristanic acid [extracellular] + ADP [cytosol] + H+ [cytosol] + Pi [cytosol]
   Evidence: PMID 9831619, 5555776, 23104810

3658. Export of 5'-deoxyadenosine from mitochondria (MAR20188)
   5-deoxyadenosine [mitochondria] <=> 5-deoxyadenosine [cytosol]
   Evidence: PMID 34126623

3659. transport of 5-deoxyadenosine (cytosol to extracellular) (MAR09637)
   5-deoxyadenosine [cytosol] <=> 5-deoxyadenosine [extracellular]

3660. Transport of 1,2-D-glucosyl-5-D-(galactosyloxy)-L-lysine-procollagen (Cytosol to Extracellular) (MAR20195)
   1,2-D-glucosyl-5-D-(galactosyloxy)-L-lysine-procollagen [cytosol] => 1,2-D-glucosyl-5-D-(galactosyloxy)-L-lysine-procollagen [extracellular]
   Evidence: PMID 7982970, 20470363
   Note: Stands in for secretory-pathway export of procollagen; the lysine modifications (MAR06983-MAR06985) occur in the ER lumen, see #335.

3661. (S)-dihydroorotate transport, cytosol to extracellular (MAR20201)
   (S)-dihydroorotate [cytosol] <=> (S)-dihydroorotate [extracellular]
   Evidence: PMID 30643150

3662. transport of cholesterol (cytosol to extracellular) (MAR00018)
   cholesterol [cytosol] <=> cholesterol [extracellular]
   Genes: npc1l1

3663. Biotin Reversible Transport via Proton Symport, Mitochondria (MAR00093), EC 3.5.1.12
   biotin [cytosol] + H+ [cytosol] <=> biotin [mitochondria] + H+ [mitochondria]
   Genes: slc16a1a or slc16a1b
   Evidence: PMID 12949353, 15121743, 16011464

3664. Biotin Uptake (Antiport) (MAR00095)
   biotin [extracellular] + H+ [cytosol] => biotin [cytosol] + H+ [extracellular]
   Evidence: PMID 14770311, 15623830

3665. Release of Biotin Across the Basolatral Membrane (MAR06870)
   biotin [cytosol] => biotin [extracellular]
   Evidence: PMID 1953660, 21749321
   Note: https://doi.org/10.1258/000456306775141713 chapter 16, page 339-340